Dimethylallyl diphosphate biosynthesis in Corynebacterium aquilae DSM 44791

Class: Isoprenoid biosynthesis. Proteins placed by automatic annotation (unreviewed entries).

Sub-pathway: dimethylallyl diphosphate from (2E)-4-hydroxy-3-methylbutenyl diphosphate
Step 1 of 1: 4-hydroxy-3-methylbut-2-enyl diphosphate reductase (EC 1.17.7.4). Genes: ispH (CAQU_04545, A0A1L7CF45)
  isopentenyl diphosphate + 2 oxidized [2Fe-2S]-[ferredoxin] + H2O = (2E)-4-hydroxy-3-methylbut-2-enyl diphosphate + 2 reduced [2Fe-2S]-[ferredoxin] + 2 H(+) [RHEA:24488]
  dimethylallyl diphosphate + 2 oxidized [2Fe-2S]-[ferredoxin] + H2O = (2E)-4-hydroxy-3-methylbut-2-enyl diphosphate + 2 reduced [2Fe-2S]-[ferredoxin] + 2 H(+) [RHEA:24825]

Sub-pathway: dimethylallyl diphosphate from isopentenyl diphosphate
Step 1 of 1: isopentenyl-diphosphate Delta-isomerase (EC 5.3.3.2). Genes: idi (CAQU_09155, A0A1L7CH68)
  isopentenyl diphosphate = dimethylallyl diphosphate [RHEA:23284]
